Peptidoglycan biosynthesis in Paracoccus shanxieyensis

Class: Cell wall biogenesis. Proteins placed by automatic annotation (unreviewed entries).

Member: D-alanine--D-alanine ligase (EC 6.3.2.4). Genes: ddl (GL284_15815, A0A6L6J1P5)
  2 D-alanine + ATP = D-alanyl-D-alanine + ADP + phosphate + H(+) [RHEA:11224]
Member: UDP-N-acetylmuramate dehydrogenase (EC 1.3.1.98). Genes: murB (GL284_15810, A0A6L6J4P7)
  UDP-N-acetyl-alpha-D-muramate + NADP(+) = UDP-N-acetyl-3-O-(1-carboxyvinyl)-alpha-D-glucosamine + NADPH + H(+) [RHEA:12248]
Member: glutamate racemase (EC 5.1.1.3). Genes: murI (GL284_04035, A0A6L6ISK6)
  L-glutamate = D-glutamate [RHEA:12813]
Member: UDP-N-acetylmuramoyl-L-alanine--D-glutamate ligase (EC 6.3.2.9). Genes: murD (GL284_11720, A0A6L6IXJ1)
  UDP-N-acetyl-alpha-D-muramoyl-L-alanine + D-glutamate + ATP = UDP-N-acetyl-alpha-D-muramoyl-L-alanyl-D-glutamate + ADP + phosphate + H(+) [RHEA:16429]
Member: UDP-N-acetylglucosamine 1-carboxyvinyltransferase (EC 2.5.1.7). Genes: murA (GL284_10345, A0A6L6IZT2)
  phosphoenolpyruvate + UDP-N-acetyl-alpha-D-glucosamine = UDP-N-acetyl-3-O-(1-carboxyvinyl)-alpha-D-glucosamine + phosphate [RHEA:18681]
Member: UDP-N-acetylmuramate--L-alanine ligase (EC 6.3.2.8). Genes: murC (GL284_15795, A0A6L6J4U1)
  UDP-N-acetyl-alpha-D-muramate + L-alanine + ATP = UDP-N-acetyl-alpha-D-muramoyl-L-alanine + ADP + phosphate + H(+) [RHEA:23372]
Member: UDP-N-acetylmuramoyl-L-alanyl-D-glutamate--2,6-diaminopimelate ligase (EC 6.3.2.13). Genes: murE (GL284_11705, A0A6L6J0Z5)
  UDP-N-acetyl-alpha-D-muramoyl-L-alanyl-D-glutamate + meso-2,6-diaminopimelate + ATP = UDP-N-acetyl-alpha-D-muramoyl-L-alanyl-gamma-D-glutamyl-meso-2,6-diaminopimelate + ADP + phosphate + H(+) [RHEA:23676]
Member: peptidoglycan glycosyltransferase (EC 2.4.99.28). Genes: pbpC (GL284_00475, A0A6L6IT04), GL284_05275 (A0A6L6IT41), GL284_03380 (A0A6L6ITY9), rodA (GL284_04400, A0A6L6IUJ3), mtgA (GL284_00740, A0A6L6IUR5)
  [GlcNAc-(1->4)-Mur2Ac(oyl-L-Ala-gamma-D-Glu-L-Lys-D-Ala-D-Ala)](n)-di-trans,octa-cis-undecaprenyl diphosphate + beta-D-GlcNAc-(1->4)-Mur2Ac(oyl-L-Ala-gamma-D-Glu-L-Lys-D-Ala-D-Ala)-di-trans,octa-cis-undecaprenyl diphosphate = [GlcNAc-(1->4)-Mur2Ac(oyl-L-Ala-gamma-D-Glu-L-Lys-D-Ala-D-Ala)](n+1)-di-trans,octa-cis-undecaprenyl diphosphate + di-trans,octa-cis-undecaprenyl diphosphate + H(+) [RHEA:23708]
Member: UDP-N-acetylmuramoyl-tripeptide--D-alanyl-D-alanine ligase (EC 6.3.2.10). Genes: murF (GL284_11710, A0A6L6IZ91)
  D-alanyl-D-alanine + UDP-N-acetyl-alpha-D-muramoyl-L-alanyl-gamma-D-glutamyl-meso-2,6-diaminopimelate + ATP = UDP-N-acetyl-alpha-D-muramoyl-L-alanyl-gamma-D-glutamyl-meso-2,6-diaminopimeloyl-D-alanyl-D-alanine + ADP + phosphate + H(+) [RHEA:28374]
Member: phospho-N-acetylmuramoyl-pentapeptide-transferase (EC 2.7.8.13). Genes: mraY (GL284_11715, A0A6L6J0J7)
  UDP-N-acetyl-alpha-D-muramoyl-L-alanyl-gamma-D-glutamyl-meso-2,6-diaminopimeloyl-D-alanyl-D-alanine + di-trans,octa-cis-undecaprenyl phosphate = di-trans,octa-cis-undecaprenyl diphospho-N-acetyl-alpha-D-muramoyl-L-alanyl-D-glutamyl-meso-2,6-diaminopimeloyl-D-alanyl-D-alanine + UMP [RHEA:28386]
Member: undecaprenyldiphospho-muramoylpentapeptide beta-N-acetylglucosaminyltransferase (EC 2.4.1.227). Genes: murG (GL284_15790, A0A6L6IZN1)
  di-trans,octa-cis-undecaprenyl diphospho-N-acetyl-alpha-D-muramoyl-L-alanyl-D-glutamyl-meso-2,6-diaminopimeloyl-D-alanyl-D-alanine + UDP-N-acetyl-alpha-D-glucosamine = di-trans,octa-cis-undecaprenyl diphospho-[N-acetyl-alpha-D-glucosaminyl-(1->4)]-N-acetyl-alpha-D-muramoyl-L-alanyl-D-glutamyl-meso-2,6-diaminopimeloyl-D-alanyl-D-alanine + UDP + H(+) [RHEA:31227]
Other members. Genes: GL284_00155 (A0A6L6IQB7), GL284_01820 (A0A6L6IS56), GL284_04335 (A0A6L6ISS2), GL284_04945 (A0A6L6IT51), GL284_02835 (A0A6L6IV77), GL284_01805 (A0A6L6IVC1), GL284_00420 (A0A6L6IWI5), GL284_12125 (A0A6L6IXR6), murJ (GL284_05825, A0A6L6IYV5), GL284_16550 (A0A6L6J3C0), GL284_19860 (A0A6L6J569)
